Organism: Oryza sativa Kitaake
Source: MapMan bin assignment (PLAZA 5.0)

Genes assigned to this bin (1):
- OsKitaake05g199400

MapMan bin: Cell cycle organisation > mitosis and meiosis > chromatin condensation > condensin I/II complex > component CAP-C/SMC4
Identifier: 13.3.1.1.1
Parent bin: Cell cycle organisation > mitosis and meiosis > chromatin condensation > condensin I/II complex
